Glycine and Serine Metabolism in Gordonia amarae NBRC 15530
Subsystem of EMBL GEMs Gordonia amarae NBRC 15530, a genome-scale metabolic model of Gordonia amarae NBRC 15530. It holds 8 reactions and 8 genes.
The model file names no subsystems; reactions are grouped by the subsystem or pathway that their identifiers have in BiGG, VMH, KEGG or MetaCyc, so a group may be only a fragment of its pathway.

reaction | equation | compartment | EC | gene rule | PMID
D-serine dehydrogenase | NADP+ + D-Serine <=> 2-Aminomalonate semialdehyde + H+ + NADPH | cytosol | - | WP_040514722.1 | -
L-serine dehydrogenase | NADP+ + L-Serine <=> 2-Aminomalonate semialdehyde + H+ + NADPH | cytosol | 1.1.1.276 | WP_040514722.1 | -
Phosphoglycerate dehydrogenase | 3-Phospho-D-glycerate + NAD+ => 3-Phosphohydroxypyruvate + H+ + NADH | cytosol | 1.1.1.95 | WP_040514159.1 | -
Phosphoserine transaminase | 3-Phosphohydroxypyruvate + L-Glutamate => 2-Oxoglutarate + O-Phospho-L-serine | cytosol | 2.6.1.52 | WP_040515446.1 | -
Phosphoserine phosphatase (L-serine) | H2O + O-Phospho-L-serine => Phosphate + L-Serine | cytosol | 3.1.3.3 | WP_005192500.1 or WP_083836951.1 | -
Glycine hydroxymethyltransferase, reversible | L-Serine + 5,6,7,8-Tetrahydrofolate <=> Glycine + H2O + 5,10-Methylenetetrahydrofolate | cytosol | 2.1.2.1 | WP_005185991.1 | -
L-serine deaminase | L-Serine => Ammonium + Pyruvate | cytosol | 4.3.1.19 | WP_005189692.1 or WP_005191826.1 | -
D-serine deaminase | D-Serine => Ammonium + Pyruvate | cytosol | 4.3.1.18 | WP_005191826.1 | -